Propanoate degradation in Corynebacterium pilosum

Class: Organic acid metabolism. Proteins placed by automatic annotation (unreviewed entries).

Member: aconitate hydratase (EC 4.2.1.3); 2-methylisocitrate dehydratase (EC 4.2.1.99). Genes: acn (NCTC11862_02294, A0A376CQ98)
  citrate = D-threo-isocitrate [RHEA:10336]
  (2S,3R)-3-hydroxybutane-1,2,3-tricarboxylate = 2-methyl-cis-aconitate + H2O [RHEA:17941]
Member: methylisocitrate lyase (EC 4.1.3.30). Genes: prpB (NCTC11862_01558, A0A376CNS4)
  (2S,3R)-3-hydroxybutane-1,2,3-tricarboxylate = pyruvate + succinate [RHEA:16809]
Member: 2-methylisocitrate dehydratase (EC 4.2.1.99). Genes: leuC (NCTC11862_02134, A0A376CPA7)
  (2S,3R)-3-hydroxybutane-1,2,3-tricarboxylate = 2-methyl-cis-aconitate + H2O [RHEA:17941]
